L-proline degradation into L-glutamate in Parazoarcus communis

Class: Amino-acid degradation. Proteins placed by automatic annotation (unreviewed entries).

Sub-pathway: L-glutamate from L-proline
Step 2 of 2: L-glutamate gamma-semialdehyde dehydrogenase (EC 1.2.1.88); proline dehydrogenase (EC 1.5.5.2). Genes: putA (CEW83_17120, A0A2U8GSS4)
  L-glutamate 5-semialdehyde + NAD(+) + H2O = L-glutamate + NADH + 2 H(+) [RHEA:30235]
  L-proline + a quinone = (S)-1-pyrroline-5-carboxylate + a quinol + H(+) [RHEA:23784]
